One subsystem of Cryptococcus neoformans var. grubii H99 (sysyboom/iCNG99), a genome-scale metabolic model of Cryptococcus neoformans: 14 reactions and 8 genes.

1. Se-methyl-L-selenocysteine methaneselenol-lyase (deaminating; pyruvate-forming), EC 4.4.1.1, 4.4.1.13
   Se-Methyl-L-selenocysteine + H2O => Pyruvate + Methaneselenol + Ammonia  (cytoplasm)
   Genes: CNAG_06448 or CNAG_00026
   Note: homology;annotation

2. Se-methyl-L-selenocysteine methaneselenol-lyase (deaminating; pyruvate-forming), EC 4.4.1.1, 4.4.1.13
   Se-Methyl-L-selenocysteine + H2O => Pyruvate + Methaneselenol + Ammonia  (mitochondria)
   Genes: CNAG_06448 or CNAG_00026
   Note: homology;annotation

3. ATP:selenate adenylyltransferase, EC 2.7.7.4
   Selenate + ATP => Diphosphate + Adenylylselenate  (cytoplasm)
   Genes: CNAG_04215
   Note: homology;annotation;merlin

4. hydrogen selenide:NADP+ oxidoreductase, EC 1.8.1.9
   Selenite + 3 NADPH + 4 H+ => 3 NADP+ + Hydrogen selenide + 3 H2O  (cytoplasm)
   Genes: CNAG_02399 or CNAG_05847
   Note: homology;annotation

5. methaneselenol:NADP+ oxidoreductase, EC 1.8.1.9
   2 NADPH + Methylselenic acid + 3 H+ => 2 NADP+ + Methaneselenol + 2 H2O  (cytoplasm)
   Genes: CNAG_02399 or CNAG_05847
   Note: homology;annotation

6. O-phosphorylhomoserine:selenocysteine Se-(3-amino-3-carboxypropyl)transferase;, EC 2.5.1.48
   O-Phosphorylhomoserine + L-Selenocysteine + H+ => Orthophosphate + L-Selenocystathionine  (cytoplasm)
   Genes: CNAG_01609
   Note: homology;annotation

7. Selenocystathionine L-homocysteine-lyase (deaminating), EC 4.4.1.13
   L-Selenocystathionine + H2O => Selenohomocysteine + Pyruvate + Ammonia  (cytoplasm)
   Genes: CNAG_02686 or CNAG_00026

8. 5-methyltetrahydropteroyltri-L-glutamate:L-selenohomocysteine Se-methyltransferase, EC 2.1.1.13, 2.1.1.14
   Selenohomocysteine + 5-Methyltetrahydropteroyltri-L-glutamate => Tetrahydropteroyltri-L-glutamate + L-Selenomethionine  (cytoplasm)
   Genes: CNAG_01890
   Note: homology;annotation

9. O4-succinyl-L-homoserine:L-selenocysteine Se-(3-amino-3-carboxypropyl)transferase;, EC 2.5.1.48
   O-Succinyl-L-homoserine + L-Selenocysteine => Succinate + L-Selenocystathionine  (cytoplasm)
   Genes: CNAG_01609
   Note: homology;annotation

10. O-phosphorylhomoserine:selenocysteine Se-(3-amino-3-carboxypropyl)transferase;, EC 2.5.1.48
   O-Phosphorylhomoserine + L-Selenocysteine + H+ => Orthophosphate + L-Selenocystathionine  (mitochondria)
   Genes: CNAG_01609
   Note: homology;annotation

11. Selenocystathionine L-homocysteine-lyase (deaminating), EC 4.4.1.13
   L-Selenocystathionine + H2O => Selenohomocysteine + Pyruvate + Ammonia  (mitochondria)
   Genes: CNAG_02686 or CNAG_00026

12. 5-methyltetrahydropteroyltri-L-glutamate:L-selenohomocysteine Se-methyltransferase, EC 2.1.1.13, 2.1.1.14
   Selenohomocysteine + 5-Methyltetrahydropteroyltri-L-glutamate => Tetrahydropteroyltri-L-glutamate + L-Selenomethionine  (mitochondria)
   Genes: CNAG_01890
   Note: homology;annotation

13. O4-succinyl-L-homoserine:L-selenocysteine Se-(3-amino-3-carboxypropyl)transferase;, EC 2.5.1.48
   O-Succinyl-L-homoserine + L-Selenocysteine => Succinate + L-Selenocystathionine  (mitochondria)
   Genes: CNAG_01609
   Note: homology;annotation

14. L-methionine:methylselenopyruvate aminotransferase, EC 2.6.1.-
   Se-Methyl-L-selenocysteine + 4-Methylthio-2-oxobutanoic acid => Methylselenopyruvate + L-Methionine  (mitochondria)
   Genes: CNAG_00026

Subsystem: Selenocompound metabolism